Phvul.010G103200 targets
Phaseolus vulgaris, PlantRegMap

Method: promoter motif matches that lie in conserved elements or pass the FunTFBS conservation filter

Targets with a functional binding site (FunTFBS) (20):
Phvul.010G161900 Phvul.006G034900 Phvul.008G175500 Phvul.009G078600 Phvul.001G213600 Phvul.001G054700 Phvul.001G093500 Phvul.011G047800 Phvul.001G163900 Phvul.002G062000 Phvul.011G013900 Phvul.011G062100 Phvul.009G222500 Phvul.006G063800 Phvul.009G236700 Phvul.001G170100 Phvul.001G170800 Phvul.008G046900 Phvul.001G094900 Phvul.001G094800

Targets with a motif in a conserved element (16):
Phvul.004G143400, Phvul.009G045000, Phvul.010G049000, Phvul.002G234900, Phvul.007G027500, Phvul.001G209900, Phvul.002G209900, Phvul.007G223400, Phvul.011G071100, Phvul.003G114400, Phvul.001G239100, Phvul.001G253500, Phvul.002G096000, Phvul.003G255800, Phvul.002G012700, Phvul.011G056900
